L-valine biosynthesis in Halopseudomonas litoralis

Class: Amino-acid biosynthesis. Proteins placed by automatic annotation (unreviewed entries).

Sub-pathway: L-valine from pyruvate
Step 1 of 4: acetolactate synthase (EC 2.2.1.6). Genes: SAMN05216198_0091 (A0A1H1L5D0), SAMN05216198_0092 (A0A1H1L679)
  2 pyruvate + H(+) = (2S)-2-acetolactate + CO2 [RHEA:25249]
Step 2 of 4: ketol-acid reductoisomerase (NADP(+)) (EC 1.1.1.86); ketol-acid reductoisomerase [NAD(P)(+)] (EC 1.1.1.383). Genes: ilvC (SAMN05216198_0093, A0A1H1L5R8)
  (2R)-2,3-dihydroxy-3-methylbutanoate + NADP(+) = (2S)-2-acetolactate + NADPH + H(+) [RHEA:22068]
  (2R,3R)-2,3-dihydroxy-3-methylpentanoate + NADP(+) = (S)-2-ethyl-2-hydroxy-3-oxobutanoate + NADPH + H(+) [RHEA:13493]
Step 3 of 4: dihydroxy-acid dehydratase (EC 4.2.1.9). Genes: ilvD (SAMN05216198_2700, A0A1H1UU70)
  (2R,3R)-2,3-dihydroxy-3-methylpentanoate = (S)-3-methyl-2-oxopentanoate + H2O [RHEA:27694]
  (2R)-2,3-dihydroxy-3-methylbutanoate = 3-methyl-2-oxobutanoate + H2O [RHEA:24809]
Step 4 of 4: branched-chain-amino-acid transaminase (EC 2.6.1.42). Genes: ilvE (SAMN05216198_2405, A0A1H1TUC5)
  L-isoleucine + 2-oxoglutarate = (S)-3-methyl-2-oxopentanoate + L-glutamate [RHEA:24801]
  L-leucine + 2-oxoglutarate = 4-methyl-2-oxopentanoate + L-glutamate [RHEA:18321]
  L-valine + 2-oxoglutarate = 3-methyl-2-oxobutanoate + L-glutamate [RHEA:24813]
